# Enterobacter hormaechei subsp. hoffmannii DSM 14563

Carbohydrate-active enzymes of this genome, by CAZy family (locus or protein name [GenBank protein]).
Taxonomy ID: 1812934
Lineage: cellular organisms; Bacteria; Pseudomonadati; Pseudomonadota; Gammaproteobacteria; Enterobacterales; Enterobacteriaceae; Enterobacter; Enterobacter cloacae complex; Enterobacter hormaechei
Glycoside Hydrolases (GH) in 71 proteins; GlycosylTransferases (GT) in 40 proteins; Polysaccharide Lyases (PL) in 1 proteins; Carbohydrate Esterases (CE) in 5 proteins; Auxiliary Activitys (AA) in 1 proteins; Carbohydrate-Binding Modules (CBM) in 15 proteins

GH1 (9): BFV65_17025 [AOQ01238.1]; BFV65_14970 [AOQ00855.1]; BFV65_21650 [AOQ02228.1]; BFV65_16510 [AOQ01140.1]; BFV65_00210 [AOP98093.1]; BFV65_21545 [AOQ02209.1]; BFV65_17345 [AOQ01297.1]; BFV65_21520 [AOQ02206.1]; BFV65_06660 [AOP99292.1]
GH3 (3): BFV65_08680 [AOP99672.1]; BFV65_13795 [AOQ00630.1]; BFV65_08065 [AOP99554.1]
GH4 (3): BFV65_08490 [AOP99636.1]; BFV65_15165 [AOQ00893.1]; BFV65_00100 [AOP98074.1]
GH5 (1): BFV65_02620 [AOP98538.1]
GH8 (1): BFV65_20305 [AOQ01853.1]
GH13 (6): BFV65_20470 [AOQ01880.1]; BFV65_11170 [AOQ00148.1]; BFV65_02400 [AOP98501.1]; BFV65_10385 [AOP99998.1]; BFV65_13010 [AOQ00484.1]; BFV65_17170 [AOQ01267.1]
GH18 (1): BFV65_08330 [AOP99606.1]
GH18+CBM5+CBM5 (1): BFV65_07030 [AOP99363.1]
GH19 (1): BFV65_11035 [AOQ00125.1]
GH19+CBM73 (1): BFV65_07040 [AOP99365.1]
GH20 (1): BFV65_02420 [AOP98503.1]
GH23 (5): BFV65_07035 [AOP99364.1]; BFV65_17670 [AOQ01360.1]; BFV65_12210 [AOQ00337.1]; BFV65_15310 [AOQ00921.1]; BFV65_03085 [AOP98625.1]
GH23+CBM50+CBM50 (1): BFV65_04075 [AOP98809.1]
GH24 (4): BFV65_15660 [AOQ00983.1]; BFV65_11540 [AOQ00218.1]; BFV65_20240 (fragment) [AOQ01841.1]; BFV65_15980 [AOQ01042.1]
GH28 (1): BFV65_10265 [AOP99975.1]
GH31 (4): BFV65_21140 [AOQ02005.1]; BFV65_00485 [AOP98147.1]; BFV65_06685 [AOP99297.1]; BFV65_08280 [AOP99596.1]
GH32 (1): BFV65_10460 [AOQ00014.1]
GH36 (2): BFV65_21025 [AOQ01982.1]; BFV65_18515 [AOQ01522.1]
GH37 (2): BFV65_12195 [AOQ00334.1]; BFV65_20225 [AOQ01838.1]
GH38 (1): BFV65_06190 [AOP99205.1]
GH43 (1): BFV65_03565 [AOP98719.1]
GH43+CBM91 (1): BFV65_02490 [AOP98516.1]
GH65 (1): BFV65_11135 [AOQ00143.1]
GH73 (2): BFV65_20465 [AOQ01879.1]; BFV65_07930 [AOP99528.1]
GH77 (1): BFV65_19795 [AOQ01758.1]
GH88 (1): BFV65_17945 [AOQ01412.1]
GH102 (1): BFV65_16895 [AOQ01215.1]
GH103 (1): BFV65_16430 [AOQ01124.1]
GH105 (1): BFV65_12675 [AOQ02148.1]
GH127 (1): BFV65_20540 [AOQ01894.1]
GH154 (1): BFV65_17955 [AOQ01414.1]
GH186 (2): BFV65_07775 (MdoG) [AOP99498.1]; BFV65_09995 (MdoD) [AOP99922.1]
GHnc (2): BFV65_22040 [AOQ02301.1]; BFV65_08015 [AOP99544.1]
GT2 (12): BFV65_00680 [AOP98185.1]; BFV65_00635 [AOP98176.1]; BFV65_13445 [AOQ00564.1]; BFV65_13560 [AOQ00586.1]; BFV65_13455 [AOQ02154.1]; BFV65_17795 [AOQ01382.1]; BFV65_00605 [AOP98171.1]; BFV65_13540 [AOQ00582.1]; BFV65_20110 [AOQ01817.1]; BFV65_07780 [AOP99499.1]; BFV65_00595 [AOP98169.1]; BFV65_20315 (BcsA) [AOQ01855.1]
GT4 (5): BFV65_13485 [AOQ00571.1]; BFV65_00675 [AOP98184.1]; BFV65_00615 [AOP98173.1]; BFV65_13515 [AOQ00577.1]; BFV65_00610 [AOP98172.1]
GT5 (1): BFV65_19840 [AOQ01766.1]
GT9 (3): BFV65_00645 [AOP98178.1]; BFV65_00620 [AOQ02066.1]; BFV65_00650 [AOP98179.1]
GT14 (1): BFV65_13450 [AOQ00565.1]
GT19 (1): BFV65_03925 [AOP98786.1]
GT20 (1): BFV65_12795 [AOQ00448.1]
GT25 (1): BFV65_09460 [AOP99822.1]
GT26 (1): BFV65_00800 [AOP98207.1]
GT28 (1): BFV65_03465 [AOP98701.1]
GT30 (1): BFV65_00600 [AOP98170.1]
GT35 (2): BFV65_19800 [AOQ01759.1]; BFV65_19835 [AOQ01765.1]
GT51 (4): BFV65_15150 [AOQ00890.1]; BFV65_19695 [AOQ01740.1]; BFV65_18830 [AOQ01578.1]; BFV65_03770 [AOP98756.1]
GT56 (1): BFV65_00790 [AOP98205.1]
GT119 (2): BFV65_05845 [AOP99147.1]; BFV65_03460 [AOP98700.1]
GT120 (1): BFV65_00795 [AOP98206.1]
GT121 (1): BFV65_00630 [AOP98175.1]
GTnc (1): BFV65_13550 [AOQ00584.1]
PL22 (1): BFV65_17100 [AOQ01253.1]
CE4+GH153 (1): BFV65_17790 (PgaB) [AOQ01381.1]
CE8 (1): BFV65_06370 [AOP99235.1]
CE9 (2): BFV65_18490 [AOQ01517.1]; BFV65_06000 [AOP99171.1]
CE11 (1): BFV65_03495 [AOP98707.1]
AA10+CBM73 (1): BFV65_02425 [AOP98504.1]
CBM34+GH13 (1): BFV65_04565 [AOP98901.1]
CBM48+GH13 (3): BFV65_10380 [AOP99997.1]; BFV65_19850 [AOQ01768.1]; BFV65_10390 [AOP99999.1]
CBM50 (4): BFV65_12575 [AOQ00406.1]; BFV65_17275 [AOQ01284.1]; BFV65_16645 (NlpD) [AOQ01167.1]; BFV65_17935 [AOQ01410.1]
CBM96 (1): BFV65_08865 [AOP99708.1]
CBMnc+GH13 (1): BFV65_19855 [AOQ01769.1]